A KEGG organism pathway
Organism: Saxibacter everestensis (Prokaryotes > Bacteria > Actinomycetota > Saxibacter)
The steps and any description are KEGG's general ones. This genome's genes are matched to them by orthology.

## Reactions
- Propanoyl-CoA <=> Propenoyl-CoA. Propanoyl-CoA + Oxygen <=> Propenoyl-CoA + Hydrogen peroxide (R12356, EC 1.3.3.6). Catalysed by acyl-CoA oxidase: LWF01_08005.
- Propenoyl-CoA <=> 3-Hydroxypropionyl-CoA. 3-Hydroxypropionyl-CoA <=> Propenoyl-CoA + H2O (R03045, EC 4.2.1.17). Catalysed by enoyl-CoA hydratase: LWF01_11845.
- 3-Oxopropanoate => Acetyl-CoA. 3-Oxopropanoate + CoA + NAD+ <=> Acetyl-CoA + CO2 + NADH + H+ (R00705, EC 1.2.1.18, 1.2.1.27). Catalysed by malonate-semialdehyde dehydrogenase (acetylating) / methylmalonate-semialdehyde dehydrogenase: LWF01_18445.
- 3-Oxopropanoate => Acetyl-CoA. 3-Oxopropanoate + CoA + NADP+ <=> Acetyl-CoA + CO2 + NADPH + H+ (R00706, EC 1.2.1.18). Catalysed by malonate-semialdehyde dehydrogenase (acetylating) / methylmalonate-semialdehyde dehydrogenase: LWF01_18445.
- beta-Alanine <=> 3-Oxopropanoate. beta-Alanine + 2-Oxoglutarate <=> 3-Oxopropanoate + L-Glutamate (R00908, EC 2.6.1.19, 2.6.1.55). Catalysed by 4-aminobutyrate aminotransferase: LWF01_14590; 4-aminobutyrate aminotransferase / (S)-3-amino-2-methylpropionate transaminase / 5-aminovalerate transaminase: gabT (LWF01_01830); taurine---2-oxoglutarate transaminase: LWF01_18440.
- 5,6-Dihydrouracil <=> 3-Ureidopropionate. 5,6-Dihydrouracil + H2O <=> 3-Ureidopropionate (R02269, EC 3.5.2.2). Catalysed by dihydropyrimidinase: LWF01_16130.
- 3-Ureidopropionate <=> beta-Alanine. 3-Ureidopropionate + H2O <=> beta-Alanine + CO2 + Ammonia (R00905, EC 3.5.1.6). Catalysed by beta-ureidopropionase / N-carbamoyl-L-amino-acid hydrolase: LWF01_05430, LWF01_13515, LWF01_16390.
- 3-Aminopropanal => beta-Alanine. 3-Aminopropanal + NAD+ + H2O <=> beta-Alanine + NADH + H+ (R00904, EC 1.2.1.3). Catalysed by aldehyde dehydrogenase (NAD+): LWF01_01105, LWF01_01310, LWF01_02155.
- 4-Aminobutyraldehyde => 4-Aminobutanoate. 4-Aminobutyraldehyde + NAD+ + H2O <=> 4-Aminobutanoate + NADH + H+ (R02549, EC 1.2.1.3). Catalysed by aldehyde dehydrogenase (NAD+): LWF01_01105, LWF01_01310, LWF01_02155.
- 1,3-Diaminopropane => 3-Aminopropanal. 1,3-Diaminopropane + Oxygen + H2O <=> 3-Aminopropanal + Ammonia + Hydrogen peroxide (R03139, EC 1.4.3.21). Catalysed by primary-amine oxidase: LWF01_13100, LWF01_17465.

This pathway is beta-Alanine metabolism - Saxibacter everestensis.
KEGG pathway sevr00410
Class: Metabolism > Metabolism of other amino acids
